# A6HL76
Organism: Rattus norvegicus (translated from human by orthology)
Identifier: A6HL76

Regulation collected from pathway and interaction resources:
Signalling regulators without a cited paper, each inhibits A6HL76: Hes1, Notch1, Yy1 [Wang]
Hes1 (Transcription factor HES-1) represses transcription of A6HL76 [ExTRI, NTNU.Curated, Pavlidis2021; PMID 11038350, 11855828]
Yy1 represses transcription of A6HL76 [ExTRI, NTNU.Curated; PMID 11038350]
Binding partners, no direction known: Gnb1 [Cui2007, Wang]; Mtg1 [Cui2007, Wang]